Glycerolipid metabolism - Streptomonospora litoralis
KEGG pathway strr00561
Organism: Streptomonospora litoralis (Prokaryotes > Bacteria > Actinomycetota > Streptomonospora)
The steps and any description are KEGG's general ones. This genome's genes are matched to them by orthology.
Class: Metabolism > Lipid metabolism

Reactions
- 1-Acyl-sn-glycerol 3-phosphate => Phosphatidate. Phosphatidate + CoA <=> 1-Acyl-sn-glycerol 3-phosphate + Acyl-CoA (R02241, EC 2.3.1.51). Catalysed by 1-acyl-sn-glycerol-3-phosphate acyltransferase: plsC2 (EKD16_10090), EKD16_13395, plsC3 (EKD16_13970).
- sn-Glycerol 3-phosphate => Glycerol. sn-Glycerol 3-phosphate + H2O <=> Glycerol + Orthophosphate (R00841, EC 3.1.3.21). Catalysed by glycerol-1-phosphatase: yutF (EKD16_16430).
- Glycerol => sn-Glycerol 3-phosphate. ATP + Glycerol <=> ADP + sn-Glycerol 3-phosphate (R00847, EC 2.7.1.30). Catalysed by glycerol kinase: glpK (EKD16_10135).
- 1,2-Diacyl-sn-glycerol => Phosphatidate. ATP + 1,2-Diacyl-sn-glycerol <=> ADP + Phosphatidate (R02240, EC 2.7.1.107). Catalysed by diacylglycerol kinase (ATP): bmrU (EKD16_11185).
- Digalactosyl-diacylglycerol => 1,2-Diacyl-3-beta-D-galactosyl-sn-glycerol. Digalactosyl-diacylglycerol + H2O <=> 1,2-Diacyl-3-beta-D-galactosyl-sn-glycerol + D-Galactose (R04470, EC 3.2.1.22). Catalysed by alpha-galactosidase: rafA (EKD16_05135).
- 1,2-Diacyl-sn-glycerol => 1,2-Diacyl-3-alpha-D-glucosyl-sn-glycerol. UDP-glucose + 1,2-Diacyl-sn-glycerol <=> UDP + 1,2-Diacyl-3-alpha-D-glucosyl-sn-glycerol (R10850, EC 2.4.1.337). Catalysed by 1,2-diacylglycerol 3-alpha-glucosyltransferase: mgs (EKD16_02860), pimB4 (EKD16_06985).
- Glycerone => Glycerone phosphate. Phosphoenolpyruvate + Glycerone <=> Pyruvate + Glycerone phosphate (R01012, EC 2.7.1.121). Catalysed by phosphoenolpyruvate---glycerone phosphotransferase subunit DhaK: dhaK1 (EKD16_06590); phosphoenolpyruvate---glycerone phosphotransferase subunit DhaL: dhaL (EKD16_06585); phosphoenolpyruvate---glycerone phosphotransferase subunit DhaM: dhaM (EKD16_06595).
- D-Glyceraldehyde <=> D-Glycerate. D-Glyceraldehyde + NAD+ + H2O <=> D-Glycerate + NADH + H+ (R01752, EC 1.2.1.3). Catalysed by aldehyde dehydrogenase (NAD+): aldA (EKD16_07120), ald2 (EKD16_18005).
- D-Glycerate => 2-Phospho-D-glycerate. D-Glycerate + ATP <=> 2-Phospho-D-glycerate + ADP (R08572, EC 2.7.1.165). Catalysed by glycerate 2-kinase: garK (EKD16_09930).
- Glycerol <=> D-Glyceraldehyde. Glycerol + NADP+ <=> D-Glyceraldehyde + NADPH + H+ (R01041, EC 1.1.1.2). Catalysed by alcohol dehydrogenase (NADP+): adhA (EKD16_01265).
- Acyl-[acyl-carrier protein] => Acyl phosphate. Acyl-[acyl-carrier protein] + Orthophosphate <=> Acyl phosphate + Acyl-carrier protein (R12240, EC 2.3.1.274). Catalysed by phosphate acyltransferase: plsX (EKD16_02455).
